Organism: Fictibacillus macauensis ZFHKF-1. Proteins placed by automatic annotation (unreviewed entries).

Sub-pathway: L-serine from 3-phospho-D-glycerate
Step 1 of 3: phosphoglycerate dehydrogenase (EC 1.1.1.95); 2-oxoglutarate reductase (EC 1.1.1.399). Genes: A374_03244 (I8UIA9)
  (2R)-3-phosphoglycerate + NAD(+) = 3-phosphooxypyruvate + NADH + H(+) [RHEA:12641]
  (R)-2-hydroxyglutarate + NAD(+) = 2-oxoglutarate + NADH + H(+) [RHEA:49612]
Step 2 of 3: phosphoserine transaminase (EC 2.6.1.52). Genes: serC (A374_08439, I8AJX8)
  O-phospho-L-serine + 2-oxoglutarate = 3-phosphooxypyruvate + L-glutamate [RHEA:14329]
  4-(phosphooxy)-L-threonine + 2-oxoglutarate = (R)-3-hydroxy-2-oxo-4-phosphooxybutanoate + L-glutamate [RHEA:16573]

Pathway: L-serine biosynthesis (amino-acid biosynthesis) in Fictibacillus macauensis ZFHKF-1.
